One subsystem of Path2Models BMID000000140652, a genome-scale metabolic model of Dickeya zeae (strain Ech1591): 13 reactions and 22 genes.
The model assigns no subsystems; reactions are grouped by the KEGG pathway of their KEGG reaction, so a group may be only a fragment of its pathway. Arrows are two-way because the pipeline did not curate directions.

- H(+) + ATP + flavin mononucleotide <=> diphosphate(3-) + FAD in the intracellular. ATP:FMN adenylyltransferase (EC 2.7.7.2), encoded by ribF or MetaCyc_GJ85_566_MONOMER. KEGG R00161.
- 3 H2O + GTP <=> 2 H(+) + diphosphate(3-) + formate + 2,5-diamino-4-hydroxy-6-(5-phosphonatoribosylamino)pyrimidine(3-) in the intracellular. GTP 7,8-8,9-dihydrolase (diphosphate-forming) (EC 3.5.4.25), encoded by ribA or MetaCyc_GJ85_1785_MONOMER. KEGG R00425.
- H(+) + H2O + 2,5-diamino-4-hydroxy-6-(5-phosphonatoribosylamino)pyrimidine(3-) <=> NH4(+) + 5-amino-6-(5-phospho-D-ribosylamino)uracil in the intracellular. 2,5-Diamino-6-hydroxy-4-(5-phosphoribosylamino)-pyrimidine 2-aminohydrolase (EC 3.5.4.26), encoded by ribD or MetaCyc_GJ85_3158_MONOMER. KEGG R03459.
- H(+) + 5-amino-6-(5-phospho-D-ribosylamino)uracil + NADPH <=> 5-amino-6-(5-phospho-D-ribitylamino)uracil + NADP(+) in the intracellular. 5-amino-6-(5-phosphoribitylamino)uracil:NADP+ 1'-oxidoreductase (EC 1.1.1.193), encoded by ribD or MetaCyc_GJ85_3158_MONOMER. KEGG R03458.
- 5-amino-6-(D-ribitylamino)uracil + phosphate <=> 5-amino-6-(5-phospho-D-ribitylamino)uracil + H2O in the intracellular. R07280 (EC 3.1.3.-), no gene assigned. KEGG R07280.
- 2 H(+) + flavin mononucleotide + NADPH <=> FMNH2 + NADP(+) in the intracellular. FMNH2:NADP+ oxidoreductase (EC 1.5.1.-, 1.5.1.29, 1.5.1.38, 1.5.1.39), encoded by ssuE or fre or MetaCyc_GJ85_4000_MONOMER or MetaCyc_GJ85_1727_MONOMER. KEGG R05706.
- 2 H(+) + NADH(2-) + flavin mononucleotide <=> FMNH2 + NAD(+) in the intracellular. FMNH2:NAD+ oxidoreductase (EC 1.5.1.-, 1.5.1.29, 1.5.1.39, 1.5.1.41, 1.5.1.42), encoded by fre or ssuE or MetaCyc_GJ85_1357_MONOMER or MetaCyc_GJ85_2081_MONOMER or MetaCyc_GJ85_2111_MONOMER or MetaCyc_GJ85_2339_MONOMER or MetaCyc_GJ85_2349_MONOMER. KEGG R05705.
- H(+) + 1-deoxy-L-glycero-tetrulose 4-phosphate + formate <=> D-ribulose 5-phosphate(2-) in the intracellular. D-ribulose 5-phosphate formate-lyase (L-3,4-dihydroxybutan-2-one 4-phosphate-forming) (EC 4.1.99.12), encoded by ribB or MetaCyc_GJ85_3334_MONOMER. KEGG R07281.
- H2O + flavin mononucleotide <=> riboflavin + phosphate in the intracellular. riboflavin-5-phosphate phosphohydrolase (acid optimum) (EC 3.1.3.-, 3.1.3.2), encoded by DD1591_RS20550. KEGG R00548.
- H(+) + flavin mononucleotide + ADP <=> riboflavin + ATP in the intracellular. ATP:riboflavin 5'-phosphotransferase (EC 2.7.1.26), encoded by ribF or MetaCyc_GJ85_566_MONOMER. KEGG R00549.
- H(+) + riboflavin + 5-amino-6-(D-ribitylamino)uracil <=> H(+) + 2 6,7-dimethyl-8-(1-D-ribityl)lumazine in the intracellular. 6,7-Dimethyl-8-(1-D-ribityl)lumazine:6,7-dimethyl-8-(1-D-ribityl)lumazine 2,3-butanediyltransferase (EC 2.5.1.9), encoded by DD1591_RS08595 or MetaCyc_GJ85_1766_MONOMER or MetaCyc_GJ85_3157_MONOMER. KEGG R00066.
- H(+) + 6,7-dimethyl-8-(1-D-ribityl)lumazine + 2 H2O + phosphate <=> H(+) + 1-deoxy-L-glycero-tetrulose 4-phosphate + 5-amino-6-(D-ribitylamino)uracil in the intracellular. 5-amino-6-(D-ribitylamino)uracil butanedionetransferase (EC 2.5.1.78, 2.5.1.9), encoded by ribH or MetaCyc_GJ85_3157_MONOMER. KEGG R04457.
- H(+) + CDP + flavin mononucleotide <=> riboflavin + CTP(3-) in the intracellular. CTP:riboflavin 5'-phosphotransferase (EC 2.7.1.161), encoded by ribF. KEGG R08574.

Subsystem: Riboflavin metabolism